Aminoacyl-tRNA biosynthesis - Mustela nigripes (black-footed ferret)
KEGG pathway mnp00970
Organism: Mustela nigripes (black-footed ferret) (Eukaryotes > Animals > Mammals > Carnivora)
Genes are placed on KEGG's reference pathway by orthology. The organism may not use every step.
Class: Genetic Information Processing > Translation

[Reactions]
- L-Tyrosine => L-Tyrosyl-tRNA(Tyr). ATP + L-Tyrosine + tRNA(Tyr) <=> AMP + Diphosphate + L-Tyrosyl-tRNA(Tyr) (R02918, EC 6.1.1.1). Catalysed by tyrosyl-tRNA synthetase: YARS1 (132002140), YARS2 (132019583).
- L-Alanine => L-Alanyl-tRNA. ATP + L-Alanine + tRNA(Ala) <=> AMP + Diphosphate + L-Alanyl-tRNA (R03038, EC 6.1.1.7). Catalysed by alanyl-tRNA synthetase: AARS1 (132004880), AARS2 (132018004).
- L-Arginine => L-Arginyl-tRNA(Arg). ATP + L-Arginine + tRNA(Arg) <=> AMP + Diphosphate + L-Arginyl-tRNA(Arg) (R03646, EC 6.1.1.19). Catalysed by arginyl-tRNA synthetase: RARS2 (132018281), RARS1 (132028401).
- L-Asparagine => L-Asparaginyl-tRNA(Asn). ATP + L-Asparagine + tRNA(Asn) <=> AMP + Diphosphate + L-Asparaginyl-tRNA(Asn) (R03648, EC 6.1.1.22). Catalysed by asparaginyl-tRNA synthetase: NARS2 (132011995), NARS1 (132023648).
- L-Asparaginyl-tRNA(Asn) => L-Aspartyl-tRNA(Asn). L-Asparaginyl-tRNA(Asn) + L-Glutamate + Orthophosphate + ADP <=> L-Aspartyl-tRNA(Asn) + L-Glutamine + ATP + H2O (R04212, EC 6.3.5.6). Catalysed by aspartyl-tRNA(Asn)/glutamyl-tRNA(Gln) amidotransferase subunit A: QRSL1 (132018327); aspartyl-tRNA(Asn)/glutamyl-tRNA(Gln) amidotransferase subunit B: GATB (132000179); aspartyl-tRNA(Asn)/glutamyl-tRNA(Gln) amidotransferase subunit C: GATC (132023231).
- L-Cysteine => L-Cysteinyl-tRNA(Cys). ATP + L-Cysteine + tRNA(Cys) <=> AMP + Diphosphate + L-Cysteinyl-tRNA(Cys) (R03650, EC 6.1.1.16). Catalysed by cysteinyl-tRNA synthetase: CARS2 (132002839), CARS1 (132017064).
- L-Glutamine => Glutaminyl-tRNA. ATP + L-Glutamine + tRNA(Gln) <=> AMP + Diphosphate + Glutaminyl-tRNA (R03652, EC 6.1.1.18). Catalysed by glutaminyl-tRNA synthetase: QARS1 (132011309).
- Glutaminyl-tRNA => L-Glutamyl-tRNA(Gln). Glutaminyl-tRNA + L-Glutamate + Orthophosphate + ADP <=> L-Glutamyl-tRNA(Gln) + L-Glutamine + ATP + H2O (R03905, EC 6.3.5.7). Catalysed by aspartyl-tRNA(Asn)/glutamyl-tRNA(Gln) amidotransferase subunit A: QRSL1; aspartyl-tRNA(Asn)/glutamyl-tRNA(Gln) amidotransferase subunit B: GATB; aspartyl-tRNA(Asn)/glutamyl-tRNA(Gln) amidotransferase subunit C: GATC.
- Glycine => Glycyl-tRNA(Gly). ATP + Glycine + tRNA(Gly) <=> AMP + Diphosphate + Glycyl-tRNA(Gly) (R03654, EC 6.1.1.14). Catalysed by glycyl-tRNA synthetase: GARS1 (132015823).
- L-Histidine => L-Histidyl-tRNA(His). ATP + L-Histidine + tRNA(His) <=> AMP + Diphosphate + L-Histidyl-tRNA(His) (R03655, EC 6.1.1.21). Catalysed by histidyl-tRNA synthetase: HARS1 (132028596), 132028597.
- L-Isoleucine => L-Isoleucyl-tRNA(Ile). ATP + L-Isoleucine + tRNA(Ile) <=> AMP + Diphosphate + L-Isoleucyl-tRNA(Ile) (R03656, EC 6.1.1.5). Catalysed by isoleucyl-tRNA synthetase: IARS1 (132024872), IARS2 (132025714).
- L-Leucine => L-Leucyl-tRNA. ATP + L-Leucine + tRNA(Leu) <=> AMP + Diphosphate + L-Leucyl-tRNA (R03657, EC 6.1.1.4). Catalysed by leucyl-tRNA synthetase: LARS2 (132011240), LARS1 (132028632).
- L-Lysine => L-Lysyl-tRNA. ATP + L-Lysine + tRNA(Lys) <=> AMP + Diphosphate + L-Lysyl-tRNA (R03658, EC 6.1.1.6). Catalysed by lysyl-tRNA synthetase, class II: KARS1 (132004781).
- L-Methionine => L-Methionyl-tRNA. ATP + L-Methionine + tRNA(Met) <=> AMP + Diphosphate + L-Methionyl-tRNA (R03659, EC 6.1.1.10). Catalysed by methionyl-tRNA synthetase: MARS2 (132012821), MARS1 (132019839).
- L-Methionyl-tRNA + 10-Formyltetrahydrofolate <=> Tetrahydrofolate + N-Formylmethionyl-tRNA (R03940, EC 2.1.2.9). Catalysed by methionyl-tRNA formyltransferase: MTFMT (132029189).
- L-Phenylalanine => L-Phenylalanyl-tRNA(Phe). ATP + L-Phenylalanine + tRNA(Phe) <=> AMP + Diphosphate + L-Phenylalanyl-tRNA(Phe) (R03660, EC 6.1.1.20). Catalysed by phenylalanyl-tRNA synthetase alpha chain: FARSA (132011042), FARS2 (132017577); phenylalanyl-tRNA synthetase beta chain: FARSB (132013593).
- L-Proline => L-Prolyl-tRNA(Pro). ATP + L-Proline + tRNA(Pro) <=> AMP + Diphosphate + L-Prolyl-tRNA(Pro) (R03661, EC 6.1.1.15). Catalysed by prolyl-tRNA synthetase: PARS2 (132000910); bifunctional glutamyl/prolyl-tRNA synthetase: EPRS1 (132025711).
- L-Serine => L-Seryl-tRNA(Ser). ATP + L-Serine + tRNA(Ser) <=> AMP + Diphosphate + L-Seryl-tRNA(Ser) (R03662, EC 6.1.1.11). Catalysed by seryl-tRNA synthetase: SARS1 (132001248), SARS2 (132005402).
- L-Threonine => L-Threonyl-tRNA(Thr). ATP + L-Threonine + tRNA(Thr) <=> AMP + Diphosphate + L-Threonyl-tRNA(Thr) (R03663, EC 6.1.1.3). Catalysed by threonyl-tRNA synthetase: TARS3 (131999105), TARS2 (132001443), TARS1 (132028232).
- L-Tryptophan => L-Tryptophanyl-tRNA(Trp). ATP + L-Tryptophan + tRNA(Trp) <=> AMP + Diphosphate + L-Tryptophanyl-tRNA(Trp) (R03664, EC 6.1.1.2). Catalysed by tryptophanyl-tRNA synthetase: WARS1 (132000263), WARS2 (132001375).
- L-Valine => L-Valyl-tRNA(Val). ATP + L-Valine + tRNA(Val) <=> AMP + Diphosphate + L-Valyl-tRNA(Val) (R03665, EC 6.1.1.9). Catalysed by valyl-tRNA synthetase: VARS2 (132017763), VARS1 (132017810).
- L-Aspartate => L-Aspartyl-tRNA(Asp). tRNA(Asp) + L-Aspartate + ATP <=> L-Aspartyl-tRNA(Asp) + Diphosphate + AMP (R05577, EC 6.1.1.12). Catalysed by aspartyl-tRNA synthetase: DARS2 (132025502); aspartyl-tRNA synthetase: DARS1 (132013922).
- L-Glutamate => L-Glutamyl-tRNA(Glu). tRNA(Glu) + L-Glutamate + ATP <=> L-Glutamyl-tRNA(Glu) + Diphosphate + AMP (R05578, EC 6.1.1.17). Catalysed by glutamyl-tRNA synthetase: EARS2 (132026824); bifunctional glutamyl/prolyl-tRNA synthetase: EPRS1.
- L-Serine => L-Seryl-tRNA(Sec). ATP + L-Serine + tRNA(Sec) <=> AMP + Diphosphate + L-Seryl-tRNA(Sec) (R08218, EC 6.1.1.11). Catalysed by seryl-tRNA synthetase: SARS1, SARS2.
- L-Seryl-tRNA(Sec) => O-Phosphoseryl-tRNA(Sec). L-Seryl-tRNA(Sec) + ATP <=> O-Phosphoseryl-tRNA(Sec) + ADP (R08223, EC 2.7.1.164). Catalysed by O-phosphoseryl-tRNA(Sec) kinase: PSTK (132016847).
- O-Phosphoseryl-tRNA(Sec) => L-Selenocysteinyl-tRNA(Sec). O-Phosphoseryl-tRNA(Sec) + Selenophosphoric acid + H2O <=> L-Selenocysteinyl-tRNA(Sec) + 2 Orthophosphate (R08224, EC 2.9.1.2). Catalysed by O-phospho-L-seryl-tRNASec:L-selenocysteinyl-tRNA synthase: SEPSECS (132005108).
